# Amino acid metabolism > biosynthesis > shikimate family > phenylalanine and tyrosine

Organism: Brassica napus
Source: MapMan bin assignment (PLAZA 5.0)

Amino acid metabolism > biosynthesis > shikimate family > phenylalanine and tyrosine > chorismate mutase (10):
- A02p00720
- A06p40060
- A07p31640
- A07p35670
- A09p04000
- C02p04720
- C06p37020
- C06p40550
- C07p38100
- C09p04220

Amino acid metabolism > biosynthesis > shikimate family > phenylalanine and tyrosine > arogenate dehydrogenase (ADH) (4):
- A03p24620
- A09p61260
- C03p29350
- C08p44820

Amino acid metabolism > biosynthesis > shikimate family > phenylalanine and tyrosine > arogenate dehydratase (ADT) (22):
- A03p35380
- A04p21160
- A05p40570
- A06p08340
- A06p26900
- A08p33230
- A09p65960
- A10p18290
- BNapus_Darmor_BZH_scaffold_38p00530
- C02p11060
- C03p42990
- C03p67310
- C04p56990
- C04p58660
- C05p09890
- C05p59680
- C06p53040
- C07p15230
- C08p14960
- C08p50070
- C08p50090
- C09p53940

Identifier: 4.1.5.2
Parent bin: Amino acid metabolism > biosynthesis > shikimate family
Child terms with annotated genes: Amino acid metabolism > biosynthesis > shikimate family > phenylalanine and tyrosine > chorismate mutase (10); Amino acid metabolism > biosynthesis > shikimate family > phenylalanine and tyrosine > arogenate dehydrogenase (ADH) (4); Amino acid metabolism > biosynthesis > shikimate family > phenylalanine and tyrosine > arogenate dehydratase (ADT) (22)
